Protein homeostasis > proteolysis > serine-type peptidase activities > S49-class plastidial protease (SppA)
Triticum turgidum, MapMan bin assignment (PLAZA 5.0)

Identifier: 19.4.2.5
Parent bin: Protein homeostasis > proteolysis > serine-type peptidase activities

Genes assigned to this bin (2):
- TRITD6Bv1G170020
- TRITD6Av1G181290
